L-methionine biosynthesis via de novo pathway in Ureibacillus terrenus

Class: Amino-acid biosynthesis. Proteins placed by automatic annotation (unreviewed entries).

Sub-pathway: L-homoserine from L-aspartate
Step 1 of 3: aspartate kinase (EC 2.7.2.4). Genes: FKZ59_08985 (A0A540V1P0), FKZ59_03160 (A0A540V4R6)
  L-aspartate + ATP = 4-phospho-L-aspartate + ADP [RHEA:23776]
Step 2 of 3: aspartate-semialdehyde dehydrogenase (EC 1.2.1.11). Genes: asd (FKZ59_04850, A0A540V681)
  L-aspartate 4-semialdehyde + phosphate + NADP(+) = 4-phospho-L-aspartate + NADPH + H(+) [RHEA:24284]
Step 3 of 3: homoserine dehydrogenase (EC 1.1.1.3). Genes: FKZ59_02225 (A0A540V5A8)
  L-homoserine + NADP(+) = L-aspartate 4-semialdehyde + NADPH + H(+) [RHEA:15761]

Sub-pathway: L-methionine from L-homocysteine (MetH route)
Step 1 of 1: methionine synthase (EC 2.1.1.13). Genes: metH (FKZ59_12425, A0A540UY91)
  (6S)-5-methyl-5,6,7,8-tetrahydrofolate + L-homocysteine = (6S)-5,6,7,8-tetrahydrofolate + L-methionine [RHEA:11172]

Sub-pathway: O-acetyl-L-homoserine from L-homoserine
Step 1 of 1: homoserine O-acetyltransferase (EC 2.3.1.31). Genes: metA (FKZ59_13650, A0A540UVK4)
  L-homoserine + acetyl-CoA = O-acetyl-L-homoserine + CoA [RHEA:13701]
